Fructose and mannose metabolism - Athene cunicularia (burrowing owl)
KEGG pathway acun00051
Organism: Athene cunicularia (burrowing owl) (Eukaryotes > Animals > Birds > Strigiformes)
Projected from a reference pathway through KEGG orthologs, so not all of it need apply to this organism.
Only part of this genome's gene assignments is listed here.
Class: Metabolism > Carbohydrate metabolism

## GDP-Man biosynthesis, Man => GDP-Man (module M01015, complete in this genome)
Step 1: D-Mannose => D-Mannose 6-phosphate. ATP + D-Mannose <=> ADP + D-Mannose 6-phosphate (R01326, EC 2.7.1.1). Catalysed by hexokinase: 113481846, 113481931, HK3 (113485282), 113488065.
Step 2: D-Mannose 6-phosphate <=> D-Mannose 1-phosphate (R01818, EC 5.4.2.8). Catalysed by phosphomannomutase: PMM2 (113485686), PMM1 (113489702).
Step 3: D-Mannose 1-phosphate => GDP-mannose. GTP + D-Mannose 1-phosphate <=> Diphosphate + GDP-mannose (R00885, EC 2.7.7.13). Catalysed by mannose-1-phosphate guanylyltransferase: GMPPA (113482417), GMPPB (113484780).

## GDP-L-Fuc biosynthesis, GDP-Man => GDP-L-Fuc (module M01016, complete in this genome)
Step 1: GDP-mannose => GDP-4-dehydro-6-deoxy-D-mannose. GDP-mannose <=> GDP-4-dehydro-6-deoxy-D-mannose + H2O (R00888, EC 4.2.1.47). Catalysed by GDPmannose 4,6-dehydratase: GMDS (113476054).
Step 2: GDP-4-dehydro-6-deoxy-D-mannose => GDP-L-fucose. GDP-L-fucose + NADP+ <=> GDP-4-dehydro-6-deoxy-D-mannose + NADPH + H+ (R05692, EC 1.1.1.271). Catalysed by GDP-L-fucose synthase: GFUS (113476609).

## Further reactions
  D-Fructose 6-phosphate <=> D-Mannose 6-phosphate. D-Mannose 6-phosphate <=> D-Fructose 6-phosphate (R00772, EC 5.3.1.8). Catalysed by mannose-6-phosphate isomerase: MPI (113483856).
  D-Fructose => D-Fructose 6-phosphate. ATP + D-Fructose <=> ADP + D-Fructose 6-phosphate (R00760, EC 2.7.1.1). Catalysed by hexokinase: 113481846, 113481931, HK3, 113488065.
  D-Fructose 6-phosphate => D-Fructose 1,6-bisphosphate. ATP + D-Fructose 6-phosphate <=> ADP + D-Fructose 1,6-bisphosphate (R00756, EC 2.7.1.11). Catalysed by 6-phosphofructokinase 1: PFKP (113476322), PFKL (113483641).
  D-Fructose 1,6-bisphosphate => D-Fructose 6-phosphate. D-Fructose 1,6-bisphosphate + H2O <=> D-Fructose 6-phosphate + Orthophosphate (R00762, EC 3.1.3.11). Catalysed by fructose-1,6-bisphosphatase I: 113490113, 113490176.
  D-Fructose 1,6-bisphosphate <=> D-Glyceraldehyde 3-phosphate. D-Fructose 1,6-bisphosphate <=> Glycerone phosphate + D-Glyceraldehyde 3-phosphate (R01068, EC 4.1.2.13). Catalysed by fructose-bisphosphate aldolase, class I: ALDOC (113487320), ALDOB (113490249).
  D-Glyceraldehyde 3-phosphate <=> Glycerone phosphate (R01015, EC 5.3.1.1). Catalysed by triosephosphate isomerase (TIM): TPI1 (113476947).
  beta-D-Fructose 2,6-bisphosphate => D-Fructose 6-phosphate. beta-D-Fructose 2,6-bisphosphate + H2O <=> D-Fructose 6-phosphate + Orthophosphate (R00763, EC 3.1.3.46). Catalysed by 6-phosphofructo-2-kinase / fructose-2,6-biphosphatase 3: PFKFB3 (113490781); fructose-2,6-bisphosphatase: TIGAR (113491598); 6-phosphofructo-2-kinase / fructose-2,6-biphosphatase 2: PFKFB2 (113488839); 6-phosphofructo-2-kinase / fructose-2,6-biphosphatase 4: PFKFB4 (113484722).
  D-Fructose 1-phosphate <=> Glycerone phosphate + D-Glyceraldehyde (R02568, EC 4.1.2.13). Catalysed by fructose-bisphosphate aldolase, class I: ALDOC, ALDOB.
  beta-D-Fructose 2,6-bisphosphate => beta-D-Fructose 6-phosphate. beta-D-Fructose 2,6-bisphosphate + H2O <=> beta-D-Fructose 6-phosphate + Orthophosphate (R02731, EC 3.1.3.46). Catalysed by 6-phosphofructo-2-kinase / fructose-2,6-biphosphatase 3: PFKFB3; fructose-2,6-bisphosphatase: TIGAR.
  D-Sorbitol <=> D-Fructose. D-Sorbitol + NAD+ <=> D-Fructose + NADH + H+ (R00875, EC 1.1.1.14). Catalysed by L-iditol 2-dehydrogenase: SORD (113484137).
  D-Sorbitol <=> alpha-D-Glucose. D-Sorbitol + NADP+ <=> alpha-D-Glucose + NADPH + H+ (R01787, EC 1.1.1.21). Catalysed by aldehyde reductase: 113488115, 113488124.
  L-Fucose => L-Fucose 1-phosphate. ATP + L-Fucose <=> ADP + L-Fucose 1-phosphate (R03161, EC 2.7.1.52). Catalysed by fucokinase: FCSK (113484326).
  L-Fucose 1-phosphate <=> GDP-L-fucose. GTP + L-Fucose 1-phosphate <=> Diphosphate + GDP-L-fucose (R01951, EC 2.7.7.30). Catalysed by fucose-1-phosphate guanylyltransferase: FPGT (113482778).
  L-Fuconate => 2-Dehydro-3-deoxy-L-fuconate. L-Fuconate <=> 2-Dehydro-3-deoxy-L-fuconate + H2O (R03688, EC 4.2.1.68). Catalysed by L-fuconate dehydratase: ENOSF1 (113476113).

## Modules complete in this genome
  GDP-L-Fuc biosynthesis, GDP-Man => GDP-L-Fuc (M01016)
  GDP-Man biosynthesis, Man => GDP-Man (M01015)
  GDP-Man biosynthesis, Fru-6P => GDP-Man (M01000)
